L-methionine biosynthesis via de novo pathway in Aurantibacter aestuarii

Class: Amino-acid biosynthesis. Proteins placed by automatic annotation (unreviewed entries).

Sub-pathway: L-homocysteine from O-succinyl-L-homoserine
Step 1 of 1. Genes: metZ (C7H52_05710, A0A2T1NEB8)
  O-succinyl-L-homoserine + hydrogen sulfide = L-homocysteine + succinate [RHEA:27826]

Sub-pathway: L-homoserine from L-aspartate
Step 1 of 3: aspartate kinase (EC 2.7.2.4). Genes: C7H52_02130 (A0A2T1NCD1), C7H52_02410 (A0A2T1NCJ3)
  L-aspartate + ATP = 4-phospho-L-aspartate + ADP [RHEA:23776]
Step 1 of 3: aspartate kinase (EC 2.7.2.4); homoserine dehydrogenase (EC 1.1.1.3). Genes: C7H52_05705 (A0A2T1NEE2)
  L-aspartate + ATP = 4-phospho-L-aspartate + ADP [RHEA:23776]
  L-homoserine + NAD(+) = L-aspartate 4-semialdehyde + NADH + H(+) [RHEA:15757]
  L-homoserine + NADP(+) = L-aspartate 4-semialdehyde + NADPH + H(+) [RHEA:15761]
Step 2 of 3: aspartate-semialdehyde dehydrogenase (EC 1.2.1.11). Genes: asd (C7H52_03575, A0A2T1ND64)
  L-aspartate 4-semialdehyde + phosphate + NADP(+) = 4-phospho-L-aspartate + NADPH + H(+) [RHEA:24284]

Sub-pathway: L-methionine from L-homocysteine (MetH route)
Step 1 of 1: methionine synthase (EC 2.1.1.13). Genes: metH (C7H52_05720, A0A2T1NE99)
  (6S)-5-methyl-5,6,7,8-tetrahydrofolate + L-homocysteine = (6S)-5,6,7,8-tetrahydrofolate + L-methionine [RHEA:11172]
